D-ribose degradation in Lophiostoma macrostomum CBS 122681

Class: Carbohydrate metabolism. Proteins placed by automatic annotation (unreviewed entries).

Sub-pathway: D-ribose 5-phosphate from beta-D-ribopyranose
Step 2 of 2: ribokinase (EC 2.7.1.15). Genes: K491DRAFT_641320 (A0A6A6SNG3)
  D-ribose + ATP = D-ribose 5-phosphate + ADP + H(+) [RHEA:13697]
